Prephenate biosynthesis in Neptuniibacter caesariensis

Class: Metabolic intermediate biosynthesis. Proteins placed by automatic annotation (unreviewed entries).

Sub-pathway: prephenate from chorismate
Step 1 of 1: chorismate mutase (EC 5.4.99.5); prephenate dehydratase (EC 4.2.1.51). Genes: MED92_16215 (A0A7U8GS05)
  chorismate = prephenate [RHEA:13897]
  prephenate + H(+) = 3-phenylpyruvate + CO2 + H2O [RHEA:21648]
